Propanoate degradation in Acinetobacter venetianus RAG-1 = CIP 110063

Class: Organic acid metabolism. Proteins placed by automatic annotation (unreviewed entries).

Member: aconitate hydratase (EC 4.2.1.3); 2-methylisocitrate dehydratase (EC 4.2.1.99). Genes: F959_02174 (N8YKZ4)
  citrate = D-threo-isocitrate [RHEA:10336]
  (2S,3R)-3-hydroxybutane-1,2,3-tricarboxylate = 2-methyl-cis-aconitate + H2O [RHEA:17941]
Member: methylisocitrate lyase (EC 4.1.3.30). Genes: prpB (F959_03207, N8ZQ13)
  (2S,3R)-3-hydroxybutane-1,2,3-tricarboxylate = pyruvate + succinate [RHEA:16809]
